Organism: Magnolia biondii
Source: MapMan bin assignment (PLAZA 5.0)

Genes assigned to this bin (1):
- MBI15_g33836_MAGBIO

MapMan bin: Protein modification > phosphorylation > TKL protein kinase superfamily > receptor-like protein kinase (RLCK-X)
Identifier: 18.4.1.40
Parent bin: Protein modification > phosphorylation > TKL protein kinase superfamily
